Peptide metabolism in Brevundimonas subvibrioides ATCC 15264
Subsystem of AGORA2 Brevundimonas subvibrioides ATCC 15264, a genome-scale metabolic model of Brevundimonas subvibrioides ATCC 15264, version 2.01. It holds 18 reactions and 5 genes.

reaction | equation | compartment | EC | gene rule | PMID
ALAASP1c: Hydrolysis of L-alanyl-L-aspartate | L-alanyl-L-aspartate + H2O <=> L-alanine + L-aspartate | cytosol | 3.4.11.23 | BRESU_RS15540 or BRESU_RS12840 or (BRESU_RS03530 or BRESU_RS02700) or BRESU_RS03000 or (BRESU_RS02700 or BRESU_RS03530) | -
ALAGLN1c: Hydrolysis of L-alanyl-L-glutamine | L-alanyl-L-glutamine + H2O <=> L-alanine + L-glutamine | cytosol | 3.4.11.23 | BRESU_RS15540 or BRESU_RS12840 or (BRESU_RS02700 or BRESU_RS03530) or BRESU_RS03000 or (BRESU_RS03530 or BRESU_RS02700) | -
ALAGLU1c: Hydrolysis of L-alanyl-L-glutamate | L-alanyl-L-glutamate + H2O <=> L-alanine + L-glutamate | cytosol | 3.4.11.23 | BRESU_RS15540 or BRESU_RS12840 or (BRESU_RS02700 or BRESU_RS03530) or BRESU_RS03000 or (BRESU_RS03530 or BRESU_RS02700) | -
ALAGLY1c: Hydrolysis of L-alanylglycine | L-alanylglycine + H2O <=> L-alanine + Glycine | cytosol | 3.4.11.23 | BRESU_RS15540 or BRESU_RS12840 or (BRESU_RS02700 or BRESU_RS03530) or BRESU_RS03000 or (BRESU_RS02700 or BRESU_RS03530) | -
ALAHIS1c: Hydrolysis of L-alanyl-L-histidine | L-alanyl-L-histidine + H2O <=> L-alanine + L-histidine | cytosol | 3.4.11.23 | BRESU_RS15540 or BRESU_RS12840 or (BRESU_RS02700 or BRESU_RS03530) or BRESU_RS03000 or (BRESU_RS03530 or BRESU_RS02700) | -
ALALEU1c: Hydrolysis of L-alanyl-L-leucine | L-alanyl-L-leucine + H2O <=> L-alanine + L-leucine | cytosol | 3.4.11.23 | BRESU_RS15540 or BRESU_RS12840 or (BRESU_RS02700 or BRESU_RS03530) or BRESU_RS03000 or (BRESU_RS03530 or BRESU_RS02700) | -
ALATHR1c: Hydrolysis of L-alanyl-L-threonine | L-alanyl-L-threonine + H2O <=> L-alanine + L-threonine | cytosol | 3.4.11.23 | BRESU_RS15540 or BRESU_RS12840 or (BRESU_RS03530 or BRESU_RS02700) or BRESU_RS03000 or (BRESU_RS03530 or BRESU_RS02700) | -
METALA1c: Hydrolysis of L-methionyl-L-alanine | H2O + L-methionyl-L-alanine <=> L-alanine + L-methionine | cytosol | 3.4.11.23 | BRESU_RS15540 or BRESU_RS12840 or (BRESU_RS02700 or BRESU_RS03530) or BRESU_RS03000 or (BRESU_RS03530 or BRESU_RS02700) | -
GLYMET1c: Hydrolysis of Glycyl-L-methionine | Glycyl-L-methionine + H2O <=> Glycine + L-methionine | cytosol | 3.4.11.23 | BRESU_RS15540 or BRESU_RS12840 or (BRESU_RS03530 or BRESU_RS02700) or BRESU_RS03000 or (BRESU_RS03530 or BRESU_RS02700) | -
GLYASN1c: Hydrolysis of Glycyl-L-asparagine | Glycyl-L-asparagine + H2O <=> L-asparagine + Glycine | cytosol | 3.4.11.23 | BRESU_RS15540 or BRESU_RS12840 or (BRESU_RS02700 or BRESU_RS03530) or BRESU_RS03000 or (BRESU_RS02700 or BRESU_RS03530) | -
GLYASP1c: Hydrolysis of Glycyl-L-aspartate | Glycyl-L-aspartate + H2O <=> L-aspartate + Glycine | cytosol | 3.4.11.23 | BRESU_RS15540 or BRESU_RS12840 or (BRESU_RS03530 or BRESU_RS02700) or BRESU_RS03000 or (BRESU_RS03530 or BRESU_RS02700) | -
GLYGLN1c: Hydrolysis of Glycyl-L-glutamine | Glycyl-L-glutamine + H2O <=> L-glutamine + Glycine | cytosol | 3.4.11.23 | BRESU_RS15540 or BRESU_RS12840 or (BRESU_RS03530 or BRESU_RS02700) or BRESU_RS03000 or (BRESU_RS03530 or BRESU_RS02700) | -
GLYGLU1c: Hydrolysis of Glycyl-L-glutamate | Glycyl-L-glutamate + H2O <=> L-glutamate + Glycine | cytosol | 3.4.11.23 | BRESU_RS15540 or BRESU_RS12840 or (BRESU_RS03530 or BRESU_RS02700) or BRESU_RS03000 or (BRESU_RS03530 or BRESU_RS02700) | -
GLYLEUHYDROc: Hydrolysis of Glycylleucine | Glycylleucine + H2O <=> Glycine + L-leucine | cytosol | 3.4.11.2 | BRESU_RS15540 or BRESU_RS12840 or (BRESU_RS03530 or BRESU_RS02700) or BRESU_RS03000 or (BRESU_RS03530 or BRESU_RS02700) | -
GLYPHEHYc: Hydrolysis of Glycylphenylalanine | Glycylphenylalanine + H2O <=> Glycine + L-phenylalanine | cytosol | 3.4.11.2 | BRESU_RS15540 or BRESU_RS12840 or (BRESU_RS02700 or BRESU_RS03530) or BRESU_RS03000 or (BRESU_RS02700 or BRESU_RS03530) | -
GLYPROPRO1c: Hydrolysis of Prolylglycine | Glycylproline + H2O <=> Glycine + L-proline | cytosol | 3.4.13.18 | BRESU_RS15540 or BRESU_RS12840 or (BRESU_RS02700 or BRESU_RS03530) or BRESU_RS03000 or (BRESU_RS03530 or BRESU_RS02700) | -
GLYTYR1c: Hydrolysis of Glycyl-L-tyrosine | Glycyl-L-tyrosine + H2O <=> Glycine + L-tyrosine | cytosol | 3.4.11.23 | BRESU_RS15540 or BRESU_RS12840 or (BRESU_RS03530 or BRESU_RS02700) or BRESU_RS03000 or (BRESU_RS03530 or BRESU_RS02700) | -
AMPTASEGC: Gly-Cys aminopeptidase | Gly-Cys + H2O => L-cysteine + Glycine | cytosol | - | BRESU_RS15540 or BRESU_RS12840 or (BRESU_RS03530 or BRESU_RS02700) or BRESU_RS03000 or (BRESU_RS02700 or BRESU_RS03530) | -